Fatty acid biosynthesis in Pseudonocardia thermophila

Class: Lipid metabolism. Proteins placed by automatic annotation (unreviewed entries).

Member: beta-ketoacyl-[acyl-carrier-protein] synthase III (EC 2.3.1.180). Genes: fabH (SAMN05443637_10412, A0A1M6QUH7)
  malonyl-[ACP] + acetyl-CoA + H(+) = 3-oxobutanoyl-[ACP] + CO2 + CoA [RHEA:12080]
Member: 3-oxoacyl-[acyl-carrier-protein] reductase (EC 1.1.1.100). Genes: SAMN05443637_101265 (A0A1M6NI46)
  a (3R)-hydroxyacyl-[ACP] + NADP(+) = a 3-oxoacyl-[ACP] + NADPH + H(+) [RHEA:17397]
Other members. Genes: acpP (SAMN05443637_10413, A0A1M6QUQ3), SAMN05443637_12835 (A0A1M7AJ65)
